KBase model GCF_001022135.1: Fatty acid elongation
Organism: Phytobacter ursingii
17 reactions and 7 genes.
The model file names no subsystems; reactions are grouped by the subsystem or pathway that their identifiers have in BiGG, VMH, KEGG or MetaCyc, so a group may be only a fragment of its pathway.

- NAD + (S)-3-Hydroxyhexadecanoyl-CoA ⇌ NADH + H+ + 3-Oxopalmitoyl-CoA in the cytosol. (S)-3-Hydroxyhexadecanoyl-CoA:NAD+ oxidoreductase (EC 1.1.1.211, 1.1.1.35), encoded by AB182_RS12015 and AB182_RS06680 and AB182_RS23930.
- Acetyl-CoA + Myristoyl-CoA ⇌ CoA + 3-Oxopalmitoyl-CoA in the cytosol. myristoyl-CoA:acetylCoA C-myristoyltransferase (EC 2.3.1.155, 2.3.1.16), encoded by AB182_RS06675 and AB182_RS12020 and AB182_RS23935.
- Acetyl-CoA + Hexanoyl-CoA ⇌ CoA + 3-Oxooctanoyl-CoA in the cytosol. Hexanoyl-CoA:acetyl-CoA C-acyltransferase (EC 2.3.1.16), encoded by AB182_RS06675 and AB182_RS12020 and AB182_RS23935.
- NAD + (S)-Hydroxyoctanoyl-CoA ⇌ NADH + H+ + 3-Oxooctanoyl-CoA in the cytosol. (S)-Hydroxyoctanoyl-CoA:NAD+ oxidoreductase (EC 1.1.1.211, 1.1.1.35), encoded by AB182_RS12015 and AB182_RS06680 and AB182_RS23930.
- (S)-Hydroxydecanoyl-CoA ⇌ H2O + (2E)-Decenoyl-CoA in the cytosol. (S)-Hydroxydecanoyl-CoA hydro-lyase (EC 4.2.1.17, 4.2.1.74), encoded by AB182_RS06680 and AB182_RS23930.
- (S)-3-Hydroxydodecanoyl-CoA ⇌ H2O + (2E)-Dodecenoyl-CoA in the cytosol. (S)-3-Hydroxydodecanoyl-CoA hydro-lyase (EC 4.2.1.17, 4.2.1.74), encoded by AB182_RS06680 and AB182_RS23930.
- NAD + (S)-3-Hydroxytetradecanoyl-CoA ⇌ NADH + H+ + 3-Oxotetradecanoyl-CoA in the cytosol. (S)-3-Hydroxytetradecanoyl-CoA:NAD+ oxidoreductase (EC 1.1.1.211, 1.1.1.35), encoded by AB182_RS12015 and AB182_RS06680 and AB182_RS23930.
- Acetyl-CoA + Lauroyl-CoA ⇌ CoA + 3-Oxotetradecanoyl-CoA in the cytosol. Lauroyl-CoA:acetyl-CoA C-acyltransferase (EC 2.3.1.16), encoded by AB182_RS06675 and AB182_RS12020 and AB182_RS23935.
- (S)-3-Hydroxyhexadecanoyl-CoA ⇌ H2O + (2E)-Hexadecenoyl-CoA in the cytosol. (S)-3-Hydroxyhexadecanoyl-CoA hydro-lyase (EC 4.2.1.17, 4.2.1.74), encoded by AB182_RS06680 and AB182_RS23930.
- NAD + (S)-Hydroxydecanoyl-CoA ⇌ NADH + H+ + 3-Oxodecanoyl-CoA in the cytosol. (S)-Hydroxydecanoyl-CoA:NAD+ oxidoreductase (EC 1.1.1.211, 1.1.1.35), encoded by AB182_RS12015 and AB182_RS06680 and AB182_RS23930.
- Acetyl-CoA + Octanoyl-CoA ⇌ CoA + 3-Oxodecanoyl-CoA in the cytosol. Octanoyl-CoA:acetyl-CoA C-acyltransferase (EC 2.3.1.16), encoded by AB182_RS06675 and AB182_RS12020 and AB182_RS23935.
- (S)-Hydroxyoctanoyl-CoA ⇌ H2O + (2E)-Octenoyl-CoA in the cytosol. (S)-Hydroxyoctanoyl-CoA hydro-lyase (EC 4.2.1.17, 4.2.1.74), encoded by AB182_RS06680 and AB182_RS23930.
- Acetyl-CoA + Decanoyl-CoA ⇌ CoA + 3-Oxododecanoyl-CoA in the cytosol. Decanoyl-CoA:acetyl-CoA C-acyltransferase (EC 2.3.1.16), encoded by AB182_RS06675 and AB182_RS12020 and AB182_RS23935.
- NAD + (S)-3-Hydroxydodecanoyl-CoA ⇌ NADH + H+ + 3-Oxododecanoyl-CoA in the cytosol. (S)-3-Hydroxydodecanoyl-CoA:NAD+ oxidoreductase (EC 1.1.1.211, 1.1.1.35), encoded by AB182_RS12015 and AB182_RS06680 and AB182_RS23930.
- NAD + (S)-Hydroxyhexanoyl-CoA ⇌ NADH + H+ + 3-Oxohexanoyl-CoA in the cytosol. (S)-Hydroxyhexanoyl-CoA:NAD+ oxidoreductase (EC 1.1.1.211, 1.1.1.35), encoded by AB182_RS12015 and AB182_RS06680 and AB182_RS23930.
- Acetyl-CoA + Butyryl-CoA ⇌ CoA + 3-Oxohexanoyl-CoA in the cytosol. butanoyl-CoA:acetyl-CoA C-butanoyltransferase (EC 2.3.1.16, 2.3.1.9), encoded by (AB182_RS06675 and AB182_RS12020 and AB182_RS23935) or (AB182_RS06675 and AB182_RS04190 and AB182_RS12020 and AB182_RS23935).
- (S)-3-Hydroxytetradecanoyl-CoA ⇌ H2O + (2E)-Tetradecenoyl-CoA in the cytosol. (S)-3-Hydroxytetradecanoyl-CoA hydro-lyase (EC 4.2.1.17, 4.2.1.74), encoded by AB182_RS06680 and AB182_RS23930.

Genes: AB182_RS12015, AB182_RS06680, AB182_RS23930, AB182_RS06675, AB182_RS12020, AB182_RS23935, AB182_RS04190